Organism: Avicennia marina
Source: MapMan bin assignment (PLAZA 5.0)

Genes assigned to this bin (1):
- MSTRG.9761

MapMan bin: RNA processing > RNA modification > N6-threonylcarbamoylation > KEOPS/EKC threonylcarbamoyl-AMP synthase complex > component KAE1
Identifier: 16.5.2.2.1
Parent bin: RNA processing > RNA modification > N6-threonylcarbamoylation > KEOPS/EKC threonylcarbamoyl-AMP synthase complex
